Membrane Metabolism in Sulfitobacter mediterraneus KCTC 32188
Subsystem of EMBL GEMs Sulfitobacter mediterraneus KCTC 32188, a genome-scale metabolic model of Sulfitobacter mediterraneus KCTC 32188. It holds 10 reactions and 1 gene.
The model file names no subsystems; reactions are grouped by the subsystem or pathway that their identifiers have in BiGG, VMH, KEGG or MetaCyc, so a group may be only a fragment of its pathway.

reaction | equation | compartment | EC | gene rule | PMID
FASm220 | 3 H+ + (S)-Methylmalonyl-CoA + 2 NADPH + Arachidic acid -> CO2 + CoA + H2O + 2 NADP+ + Methyl behenic acid | cytosol | - | WP_025046518.1 | -
FASm240 | 3 H+ + (S)-Methylmalonyl-CoA + 2 NADPH + Methyl behenic acid -> CO2 + CoA + H2O + 2 NADP+ + Dimethyl lignoceric acid | cytosol | - | WP_025046518.1 | -
FASm260 | 3 H+ + (S)-Methylmalonyl-CoA + 2 NADPH + Dimethyl lignoceric acid -> CO2 + CoA + H2O + 2 NADP+ + Tri-methyl hexacosanoate | cytosol | - | WP_025046518.1 | -
FASm280 | 3 H+ + (S)-Methylmalonyl-CoA + 2 NADPH + Tri-methyl hexacosanoate -> CO2 + CoA + H2O + 2 NADP+ + Tetra-methyl octacosanoate | cytosol | - | WP_025046518.1 | -
PDIMAS | 2 H+ + 2 Tetra-methyl octacosanoate + Phthiocerol A -> 2 H2O + Phthiocerol dimycocerosate A (Mtb) | cytosol | - | - | -
GGLUCT2 | 5 L Glutamyl L alanine -> L-Alanine + 5-Oxoproline | cytosol | - | - | -
PREPTHS | 14 H+ + 2 Malonyl-CoA + 2 (S)-Methylmalonyl-CoA + 10 NADPH + Eicosanoyl-ACP (n-C20:0) -> 2 CO2 + 4 CoA + 5 H2O + 10 NADP+ + Phthiocerol precursor bound ACP | cytosol | - | - | -
PREPHACPH | H2O + Phthiocerol precursor bound ACP -> Acyl carrier protein + H+ + Phthiocerol precursor | cytosol | - | - | -
PHTHDLS | H+ + Phthiocerol precursor -> CO2 + Phthiodolone | cytosol | - | - | -
PHTHS | S-Adenosyl-L-methionine + NADPH + Phthiodolone -> S-Adenosyl-L-homocysteine + NADP+ + Phthiocerol A | cytosol | - | - | -